Pathway: ATP-dependent chromatin remodeling - Silurus meridionalis (southern catfish)
KEGG pathway smeo03082
Organism: Silurus meridionalis (southern catfish) (Eukaryotes > Animals > Fishes > Siluriformes)
The steps and any description are KEGG's general ones. This genome's genes are matched to them by orthology.
Class: Genetic Information Processing > Chromosome

Genes:
- pole3 (124378924): DNA polymerase epsilon subunit 3 [K02326; EC 2.7.7.7]
- ruvbl1 (124389399): ruvB-like 1 [K04499; EC 5.6.2.4]
- uchl5 (124391342): ubiquitin carboxyl-terminal hydrolase isozyme L5 [K05610; EC 3.4.19.12]
- actb2 (124375693): actin, cytoplasmic 2 [K05692]
- actb1 (124377796): actin, cytoplasmic 1 [K05692]
- hdac1 (124382169): histone deacetylase 1 [K06067; EC 3.5.1.98]
- 124388631: transformation/transcription domain-associated protein [K08874]
- yy1b (124376738): transcription factor YY [K09201]
- yy1a (124390243): transcription factor YY [K09201]
- rbbp4 (124376276): histone-binding protein RBBP4 [K10752]
- rbbp7 (124390875): histone-binding protein RBBP4 [K10752]
- 124377640: core histone macro-H2A.2 [K11251]
- 124397824: core histone macro-H2A.1 [K11251]
- kat5b (124379047): histone acetyltransferase KAT5b isoform X1 [K11304; EC 2.3.1.48]
- ing3 (124401545): inhibitor of growth protein 3 [K11319]
- ep400 (124399608): E1A-binding protein p400 [K11320; EC 5.6.2.-]
- brd8b (124392397): bromodomain-containing protein 8 [K11321]
- epc2 (124383336): enhancer of polycomb-like protein [K11322]
- epc1a (124388801): enhancer of polycomb-like protein [K11322]
- dmap1 (124399751): DNA methyltransferase 1-associated protein 1 [K11324]
- 124379104: ruvB-like 2 isoform X1 [K11338; EC 5.6.2.3]
- 124379105: ruvB-like 2 [K11338; EC 5.6.2.3]
- morf4l1 (124396227): mortality factor 4-like protein 1 isoform X1 [K11339]
- actl6a (124386312): actin-like protein 6A [K11340]
- yeats4 (124400867): YEATS domain-containing protein 4 [K11341]
- mrgbp (124399031): MRG-binding protein [K11343]
- meaf6 (124392836): chromatin modification-related protein EAF6 [K11344]
- mbd2 (124379055): methyl-CpG-binding domain protein 2 [K11590]
- mbd3b (124391727): methyl-CpG-binding domain protein 3 [K11591]
- mbd3a (124403337): methyl-CpG-binding domain protein 3 [K11591]
- chd3 (124387440): chromodomain-helicase-DNA-binding protein 3 [K11642; EC 5.6.2.-]
- 124381991: chromodomain-helicase-DNA-binding protein 4 [K11643; EC 5.6.2.-]
- chd4b (124385188): chromodomain-helicase-DNA-binding protein 4 [K11643; EC 5.6.2.-]
- smarca2 (124380368): SWI/SNF-related matrix-associated actin-dependent regulator of chromatin subfamily A member 2/4 [K11647; EC 5.6.2.-]
- smarca4a (124396569): SWI/SNF-related matrix-associated actin-dependent regulator of chromatin subfamily A member 2/4 [K11647; EC 5.6.2.-]
- 124403236: SWI/SNF-related matrix-associated actin-dependent regulator of chromatin subfamily A member 2/4 [K11647; EC 5.6.2.-]
- 124398159: SWI/SNF-related matrix-associated actin-dependent regulator of chromatin subfamily B member 1-A isoform X1 [K11648]
- smarcc1a (124375258): SWI/SNF-related matrix-associated actin-dependent regulator of chromatin subfamily C [K11649]
- smarcc1b (124375822): SWI/SNF-related matrix-associated actin-dependent regulator of chromatin subfamily C [K11649]
- smarcc2 (124391874): SWI/SNF-related matrix-associated actin-dependent regulator of chromatin subfamily C [K11649]
- smarcd3a (124387095): SWI/SNF-related matrix-associated actin-dependent regulator of chromatin subfamily D [K11650]
- smarcd3b (124387337): SWI/SNF-related matrix-associated actin-dependent regulator of chromatin subfamily D [K11650]
- smarcd2 (124388740): SWI/SNF-related matrix-associated actin-dependent regulator of chromatin subfamily D [K11650]
- smarcd1 (124402503): SWI/SNF-related matrix-associated actin-dependent regulator of chromatin subfamily D [K11650]
- smarce1 (124397228): SWI/SNF-related matrix-associated actin-dependent regulator of chromatin subfamily E member 1 [K11651]
- arid1b (124377175): AT-rich interactive domain-containing protein 1 [K11653]
- arid1ab (124382070): AT-rich interactive domain-containing protein 1 [K11653]
- arid1aa (124384192): AT-rich interactive domain-containing protein 1 [K11653]
- 124390282: AT-rich interactive domain-containing protein 1 [K11653]
- smarca5 (124399542): SWI/SNF-related matrix-associated actin-dependent regulator of chromatin subfamily A member 5 [K11654; EC 5.6.2.-]
- baz1a (124390132): bromodomain adjacent to zinc finger domain protein 1A [K11655]
- chrac1 (124375729): chromatin accessibility complex protein 1 [K11656]
- rsf1b.1 (124393599): remodeling and spacing factor 1 [K11657]
- rsf1a (124395492): remodeling and spacing factor 1 [K11657]
- baz1b (124395704): bromodomain adjacent to zinc finger domain protein 1B [K11658]
- mta2 (124388148): metastasis-associated protein MTA [K11660]
- mta3 (124388346): metastasis-associated protein MTA [K11660]
- mta1 (124389902): metastasis-associated protein MTA [K11660]
- 124389117: helicase SRCAP/SWR1 [K11661; EC 5.6.2.-]
- actr6 (124386060): actin-related protein 6 [K11662]
- znhit1 (124379330): zinc finger HIT domain-containing protein 1 [K11663]
- vps72a (124402642): vacuolar protein sorting-associated protein 72 [K11664]
- ino80 (124376979): chromatin-remodeling ATPase INO80 [K11665; EC 5.6.2.-]
- ino80c (124403720): INO80 complex subunit C [K11667]
- ino80da (124379023): INO80 complex subunit D [K11668]
- ino80db (124391473): INO80 complex subunit D [K11668]
- ino80e (124383879): INO80 complex subunit E [K11669]
- tfpt (124384090): TCF3 fusion partner [K11670]
- nfrkb (124397990): nuclear factor related to kappa-B-binding protein [K11671]
- actr5 (124400501): actin-related protein 5 [K11672]
- actr8 (124400421): actin-related protein 8 [K11673]
- mcrs1 (124402476): microspherule protein 1 [K11674]
- brd7 (124379640): bromodomain-containing protein 7 [K11723]
- smarca1 (124379057): SWI/SNF-related matrix-associated actin-dependent regulator of chromatin subfamily A member 1 [K11727; EC 5.6.2.-]
- 124382966: nucleosome-remodeling factor subunit BPTF [K11728]
- bptf (124397171): nucleosome-remodeling factor subunit BPTF [K11728]
- pbrm1l (124391987): protein polybromo-1 [K11757]
- pbrm1 (124401985): protein polybromo-1 [K11757]
- arid2 (124392242): AT-rich interactive domain-containing protein 2 [K11765]
- dpf2 (124379250): zinc finger protein ubi-d4 [K13196]
- dpf2l (124385881): zinc finger protein ubi-d4 [K13196]
- ss18 (124387869): protein SSXT [K15623]
- 124398683: protein SSXT [K15623]
- brd9 (124375486): bromodomain-containing protein 9 [K22184]
- phf10 (124375790): BRG1-associated factor 45A [K22197]
- dpf3 (124376994): zinc finger protein neuro-d4/cer-d4 [K22198]
- 124390029: zinc finger protein neuro-d4/cer-d4 [K22198]
- dpf1 (124395052): zinc finger protein neuro-d4/cer-d4 [K22198]
- gatad2b (124376332): transcriptional repressor p66 [K23194]
- 124383921: transcriptional repressor p66 [K23194]
- gatad2ab (124391285): transcriptional repressor p66 [K23194]
- 124402996: transcriptional repressor p66 [K23194]
- phf6 (124386503): PHD finger protein 6 isoform X1 [K23310]
- zgc:92664 (124388000): chromatin complexes subunit BAP18 [K23406]
- bacc1 (124393136): chromatin complexes subunit BAP18 [K23406]
- bcl7a (124380762): B-cell CLL/lymphoma 7 protein [K25605]
- bcl7ba (124393750): B-cell CLL/lymphoma 7 protein [K25605]
- bcl7bb (124395757): B-cell CLL/lymphoma 7 protein [K25605]
- bicra (124395346): BRD4-interacting chromatin-remodeling complex-associated protein [K25612]
- 124385847: cat eye syndrome critical region protein 2 [K25830]
- 124382672: bromodomain adjacent to zinc finger domain protein 2B [K26167]
- baz2ba (124388048): bromodomain adjacent to zinc finger domain protein 2B [K26167]
- 124393303: cyclin-dependent kinase 2-associated protein 1 [K26454]
